Chorismate biosynthesis in Rhodomicrobium vannielii ATCC 17100

Class: Metabolic intermediate biosynthesis. Proteins placed by automatic annotation (unreviewed entries).

Sub-pathway: chorismate from D-erythrose 4-phosphate and phosphoenolpyruvate
Step 2 of 7: 3-dehydroquinate synthase (EC 4.2.3.4). Genes: aroB (Rvan_2592, E3I6T9)
  7-phospho-2-dehydro-3-deoxy-D-arabino-heptonate = 3-dehydroquinate + phosphate [RHEA:21968]
Step 3 of 7: 3-dehydroquinate dehydratase (EC 4.2.1.10). Genes: aroQ (Rvan_3422, E3I3F5)
  3-dehydroquinate = 3-dehydroshikimate + H2O [RHEA:21096]
Step 4 of 7: shikimate dehydrogenase (NADP(+)) (EC 1.1.1.25). Genes: aroE (Rvan_2689, E3I7I1)
  shikimate + NADP(+) = 3-dehydroshikimate + NADPH + H(+) [RHEA:17737]
Step 5 of 7: shikimate kinase (EC 2.7.1.71). Genes: aroK (Rvan_2593, E3I6U0)
  shikimate + ATP = 3-phosphoshikimate + ADP + H(+) [RHEA:13121]
Step 6 of 7: 3-phosphoshikimate 1-carboxyvinyltransferase (EC 2.5.1.19). Genes: aroA (Rvan_0914, E3I1X1)
  3-phosphoshikimate + phosphoenolpyruvate = 5-O-(1-carboxyvinyl)-3-phosphoshikimate + phosphate [RHEA:21256]
Step 7 of 7: chorismate synthase (EC 4.2.3.5). Genes: aroC (Rvan_0458, E3I8B5)
  5-O-(1-carboxyvinyl)-3-phosphoshikimate = chorismate + phosphate [RHEA:21020]
